# Glycine, serine and threonine metabolism - Xenorhabdus budapestensis
KEGG pathway xbu00260
Organism: Xenorhabdus budapestensis (Prokaryotes > Bacteria > Enterobacteria > Xenorhabdus)
Genes are placed on KEGG's reference pathway by orthology. The organism may not use every step.
Class: Metabolism > Amino acid metabolism

[Threonine biosynthesis, aspartate => homoserine => threonine (module M00018, complete in this genome)]
(1) L-Aspartate => 4-Phospho-L-aspartate. ATP + L-Aspartate <=> ADP + 4-Phospho-L-aspartate (R00480, EC 2.7.2.4). Catalysed by aspartate kinase: lysC (HGO23_05635); bifunctional aspartokinase / homoserine dehydrogenase 1: thrA (HGO23_03485); bifunctional aspartokinase / homoserine dehydrogenase 2: HGO23_18775.
(2) 4-Phospho-L-aspartate => L-Aspartate 4-semialdehyde. L-Aspartate 4-semialdehyde + Orthophosphate + NADP+ <=> 4-Phospho-L-aspartate + NADPH + H+ (R02291, EC 1.2.1.11). Catalysed by aspartate-semialdehyde dehydrogenase: asd (HGO23_00040).
(3) L-Aspartate 4-semialdehyde <=> L-Homoserine. L-Homoserine + NAD+ <=> L-Aspartate 4-semialdehyde + NADH + H+ (R01773, EC 1.1.1.3). Catalysed by bifunctional aspartokinase / homoserine dehydrogenase 1: thrA; bifunctional aspartokinase / homoserine dehydrogenase 2: HGO23_18775. Alternatively: L-Homoserine + NADP+ <=> L-Aspartate 4-semialdehyde + NADPH + H+ (R01775, EC 1.1.1.3). Catalysed by bifunctional aspartokinase / homoserine dehydrogenase 1: thrA; bifunctional aspartokinase / homoserine dehydrogenase 2: HGO23_18775.
(4) L-Homoserine => O-Phospho-L-homoserine. ATP + L-Homoserine <=> ADP + O-Phospho-L-homoserine (R01771, EC 2.7.1.39). Catalysed by homoserine kinase: thrB (HGO23_03480).
(5) O-Phospho-L-homoserine => L-Threonine. O-Phospho-L-homoserine + H2O <=> L-Threonine + Orthophosphate (R01466, EC 4.2.3.1). Catalysed by threonine synthase: thrC (HGO23_03475).

[Serine biosynthesis, glycerate-3P => serine (module M00020, complete in this genome)]
(1) 3-Phospho-D-glycerate <=> 3-Phosphonooxypyruvate. 3-Phospho-D-glycerate + NAD+ <=> 3-Phosphonooxypyruvate + NADH + H+ (R01513, EC 1.1.1.95). Catalysed by D-3-phosphoglycerate dehydrogenase / 2-oxoglutarate reductase: serA (HGO23_15360).
(2) 3-Phosphonooxypyruvate <=> O-Phospho-L-serine. O-Phospho-L-serine + 2-Oxoglutarate <=> 3-Phosphonooxypyruvate + L-Glutamate (R04173, EC 2.6.1.52). Catalysed by phosphoserine aminotransferase: serC (HGO23_12380).
(3) O-Phospho-L-serine => L-Serine. O-Phospho-L-serine + H2O <=> L-Serine + Orthophosphate (R00582, EC 3.1.3.3). Catalysed by phosphoserine phosphatase: serB (HGO23_03545).

[Betaine biosynthesis, choline => betaine (module M00555, complete in this genome)]
(1) Choline => Betaine aldehyde. Choline + Acceptor <=> Betaine aldehyde + Reduced acceptor (R01025, EC 1.1.99.1). Catalysed by choline dehydrogenase: betA (HGO23_14160).
(2) Betaine aldehyde => Betaine. Betaine aldehyde + NAD+ + H2O <=> Betaine + NADH + 2 H+ (R02565, EC 1.2.1.8). Catalysed by betaine-aldehyde dehydrogenase: HGO23_09970, betB (HGO23_14155). Alternatively: Betaine aldehyde + NADP+ + H2O <=> Betaine + NADPH + 2 H+ (R02566, EC 1.2.1.8). Catalysed by betaine-aldehyde dehydrogenase: HGO23_09970, betB.

[Glycine cleavage system (module M00621, complete in this genome)]
(1) Glycine + Lipoylprotein <=> [Protein]-S8-aminomethyldihydrolipoyllysine + CO2 (R03425, EC 1.4.4.2). Catalysed by glycine cleavage system P protein (glycine dehydrogenase): gcvP (HGO23_15310).
(2) [Protein]-S8-aminomethyldihydrolipoyllysine + Tetrahydrofolate <=> Dihydrolipoylprotein + 5,10-Methylenetetrahydrofolate + Ammonia (R04125, EC 2.1.2.10). Catalysed by glycine cleavage system T protein (aminomethyltransferase): gcvT (HGO23_15320).
(3) Dihydrolipoylprotein => Lipoylprotein. Dihydrolipoylprotein + NAD+ <=> Lipoylprotein + NADH + H+ (R03815, EC 1.8.1.4). Catalysed by dihydrolipoyl dehydrogenase: lpdA (HGO23_15660).
(4) From the substrate of step 2: Glycine + Tetrahydrofolate => Ammonia + 5,10-Methylenetetrahydrofolate. Glycine + Tetrahydrofolate + NAD+ <=> 5,10-Methylenetetrahydrofolate + Ammonia + CO2 + NADH + H+ (R01221, EC 1.4.1.27). Catalysed by glycine cleavage system P protein (glycine dehydrogenase): gcvP; dihydrolipoyl dehydrogenase: lpdA; glycine cleavage system T protein (aminomethyltransferase): gcvT; glycine cleavage system H protein: gcvH (HGO23_15315).

[Cysteine biosynthesis, homocysteine + serine => cysteine (module M00338, complete in this genome)]
(1) L-Serine + L-Homocysteine => L-Cystathionine. L-Serine + L-Homocysteine <=> L-Cystathionine + H2O (R01290, EC 4.2.1.22). Catalysed by cystathionine beta-synthase: HGO23_15720.
(2) L-Cystathionine <=> L-Cysteine. L-Cystathionine + H2O <=> L-Cysteine + Ammonia + 2-Oxobutanoate (R01001, EC 4.4.1.1). Catalysed by cystathionine gamma-lyase: HGO23_15715.

[Further reactions]
  L-Aspartate 4-semialdehyde => L-2,4-Diaminobutanoate. L-Glutamate + L-Aspartate 4-semialdehyde <=> 2-Oxoglutarate + L-2,4-Diaminobutanoate (R06977, EC 2.6.1.76). Catalysed by diaminobutyrate-2-oxoglutarate transaminase: HGO23_09805.
  Glycine <=> L-Serine. 5,10-Methylenetetrahydrofolate + Glycine + H2O <=> Tetrahydrofolate + L-Serine (R00945, EC 2.1.2.1). Catalysed by glycine hydroxymethyltransferase: HGO23_06895.
  L-Serine => Pyruvate. L-Serine <=> Pyruvate + Ammonia (R00220, EC 4.3.1.17, 4.3.1.19). Catalysed by L-serine dehydratase: HGO23_08815; threonine dehydratase: ilvA (HGO23_18320).
  Glycine <=> L-2-Amino-3-oxobutanoic acid. Acetyl-CoA + Glycine <=> CoA + L-2-Amino-3-oxobutanoic acid (R00371, EC 2.3.1.29). Catalysed by glycine C-acetyltransferase: kbl (HGO23_19070).
  Glycine => 5-Aminolevulinate. Succinyl-CoA + Glycine <=> 5-Aminolevulinate + CoA + CO2 (R00830, EC 2.3.1.37). Catalysed by 5-aminolevulinate synthase: hemA (HGO23_02905).
  L-Allothreonine => L-2-Amino-3-oxobutanoic acid. L-Allothreonine + NADP+ <=> L-2-Amino-3-oxobutanoic acid + NADPH + H+ (R10851, EC 1.1.1.381). Catalysed by 3-hydroxy acid dehydrogenase / malonic semialdehyde reductase: ydfG (HGO23_09955).
  L-Threonine => 2-Oxobutanoate. L-Threonine <=> 2-Oxobutanoate + Ammonia (R00996, EC 4.3.1.19). Catalysed by threonine dehydratase: ilvA.
  L-Threonine => L-2-Amino-3-oxobutanoic acid. L-Threonine + NAD+ <=> L-2-Amino-3-oxobutanoic acid + NADH + H+ (R01465, EC 1.1.1.103). Catalysed by threonine 3-dehydrogenase: tdh (HGO23_19065).
  L-Serine <=> D-Serine (R00589, EC 5.1.1.10). Catalysed by amino-acid racemase: alr (HGO23_01975).
  L-Serine => L-Cysteine. L-Serine + Hydrogen sulfide <=> L-Cysteine + H2O (R00891, EC 4.2.1.22). Catalysed by cystathionine beta-synthase: HGO23_15720.
  L-Serine => Phosphatidylserine. CDP-diacylglycerol + L-Serine <=> CMP + Phosphatidylserine (R01800, EC 2.7.8.8). Catalysed by CDP-diacylglycerol---serine O-phosphatidyltransferase: pssA (HGO23_13920).
  L-Serine => L-Tryptophan. L-Serine + Indoleglycerol phosphate <=> L-Tryptophan + D-Glyceraldehyde 3-phosphate + H2O (R02722, EC 4.2.1.20). Catalysed by tryptophan synthase alpha chain: trpA (HGO23_09665); tryptophan synthase beta chain: trpB (HGO23_09670).
  D-Glycerate <=> Hydroxypyruvate. D-Glycerate + NAD+ <=> Hydroxypyruvate + NADH + H+ (R01388, EC 1.1.1.81). Catalysed by glyoxylate/hydroxypyruvate/2-ketogluconate reductase: HGO23_01955; glyoxylate/hydroxypyruvate reductase: ghrA (HGO23_10775).
  D-Glycerate <=> Hydroxypyruvate. D-Glycerate + NADP+ <=> Hydroxypyruvate + NADPH + H+ (R01392, EC 1.1.1.79, 1.1.1.81). Catalysed by glyoxylate/hydroxypyruvate/2-ketogluconate reductase: HGO23_01955; glyoxylate/hydroxypyruvate reductase: ghrA.
  D-Glycerate => 2-Phospho-D-glycerate. D-Glycerate + ATP <=> 2-Phospho-D-glycerate + ADP (R08572, EC 2.7.1.165). Catalysed by glycerate 2-kinase: HGO23_01835.
  2-Phospho-D-glycerate <=> 3-Phospho-D-glycerate (R01518, EC 5.4.2.11). Catalysed by 2,3-bisphosphoglycerate-dependent phosphoglycerate mutase: gpmA (HGO23_13330); 2,3-bisphosphoglycerate-dependent phosphoglycerate mutase: gpmB (HGO23_03505).

[Modules complete in this genome]
  Serine biosynthesis, glycerate-3P => serine (M00020)
  Cysteine biosynthesis, homocysteine + serine => cysteine (M00338)
  Threonine biosynthesis, aspartate => homoserine => threonine (M00018)
  Betaine biosynthesis, choline => betaine (M00555)
  Glycine cleavage system (M00621)
